UDP-N-acetyl-alpha-D-glucosamine biosynthesis in Caballeronia humi

Class: Nucleotide-sugar biosynthesis. Proteins placed by automatic annotation (unreviewed entries).

Sub-pathway: UDP-N-acetyl-alpha-D-glucosamine from N-acetyl-alpha-D-glucosamine 1-phosphate
Step 1 of 1: UDP-N-acetylglucosamine diphosphorylase (EC 2.7.7.23); glucosamine-1-phosphate N-acetyltransferase (EC 2.3.1.157). Genes: glmU (AWB65_05189, A0A158IPI9)
  N-acetyl-alpha-D-glucosamine 1-phosphate + UTP + H(+) = UDP-N-acetyl-alpha-D-glucosamine + diphosphate [RHEA:13509]
  alpha-D-glucosamine 1-phosphate + acetyl-CoA = N-acetyl-alpha-D-glucosamine 1-phosphate + CoA + H(+) [RHEA:13725]
